chorismate biosynthesis from 3-dehydroquinate in Roseitalea porphyridii
Subsystem of Roseitalea-porphyridii (paromita98/RECONSTRUCTION-OF-GENOME-SCALE-METABOLIC-MODEL), a genome-scale metabolic model of Roseitalea porphyridii. It holds 6 reactions and 3 genes.

- ATP + Shikimate → H+ + ADP + 3-phosphoshikimate in the cytosol. ATP:shikimate 3-phosphotransferase (EC 2.7.1.71), no gene assigned.
- Phosphoenolpyruvate + 3-phosphoshikimate ⇌ Phosphate + 5-O--1-Carboxyvinyl-3-phosphoshikimate in the cytosol. Phosphoenolpyruvate:3-phosphoshikimate 5-O-(1-carboxyvinyl)-transferase (EC 2.5.1.19), encoded by NZ_CP036532_1_1620346_1621575.
- 5-O--1-Carboxyvinyl-3-phosphoshikimate → Phosphate + Chorismate in the cytosol. 5-O-(1-Carboxyvinyl)-3-phosphoshikimate phosphate-lyase (chorismate-forming) (EC 4.2.3.5, 4.6.1.4), encoded by NZ_CP036532_1_987555_986461.
- NADP + Shikimate ⇌ H+ + NADPH + 3-Dehydroshikimate in the cytosol. Shikimate:NADP+ 3-oxidoreductase (EC 1.1.1.25), encoded by NZ_CP036532_1_173718_174554.
- NADP + Shikimate ⇌ H+ + NADPH + 5-Dehydroshikimate in the cytosol. Shikimate:NADP+ 5-oxidoreductase (EC 1.1.1.25), encoded by NZ_CP036532_1_173718_174554.
- 5-Dehydroquinate → H2O + 3-Dehydroshikimate in the cytosol. 3-Dehydroquinate hydro-lyase (EC 4.2.1.10), no gene assigned.